Sucrose biosynthesis in Arabis alpina

Class: Glycan biosynthesis. Proteins placed by automatic annotation (unreviewed entries).

Sub-pathway: sucrose from D-fructose 6-phosphate and UDP-alpha-D-glucose
Step 1 of 2: sucrose-phosphate synthase (EC 2.4.1.14). Genes: AALP_Aa8g106300 (A0A087G680), AALP_Aa8g221000 (A0A087G8N5), AALP_Aa1g045800 (A0A087HL38)
  beta-D-fructose 6-phosphate + UDP-alpha-D-glucose = sucrose 6(F)-phosphate + UDP + H(+) [RHEA:22172]
